Pathway: Viral myocarditis - Macaca thibetana thibetana (Pere David's macaque)
KEGG pathway mthb05416
Organism: Macaca thibetana thibetana (Pere David's macaque) (Eukaryotes > Animals > Mammals > Primates)
Derived from the reference map by orthology, which does not show that the pathway is active here.
Class: Human Diseases > Cardiovascular disease

## Interactions and regulation (reference wiring, genes placed by orthology)
Key: -> activation, -| inhibition, => induced expression, =| repressed expression, --- binding, -+- dissociation, ..> indirect effect, -/- lost interaction, ... state change.
LAMA1/LAMA2 --- DAG1
DAG1 --- DAG1
DAG1 --- DMD (missing interaction)
DAG1 --- the complex of SGCD + SGCG/SGCZ + SGCB + SGCA/SGCE
DMD --- ACTG1 group (ACTG1, ACTB, 126932601 [ACTB_G1], 126958358 [ACTB_G1]) (missing interaction)
126952222 [MHC2] group (126952222 [MHC2], 126952695 [MHC2], 126952697 [MHC2], 126952698 [MHC2], 126952699 [MHC2], 126952700 [MHC2], 126952701 [MHC2], 126952702 [MHC2], 126952777 [MHC2], 126952785 [MHC2], 126952790 [MHC2], 126952792 [MHC2], 126952793 [MHC2], 126952833 [MHC2]) -> 126958307 [TRAV]/126951109 [TRBV]
CD55 -> FYN; ABL1/ABL2 (indirect effect)
FYN -> CAV1 (phosphorylation)
ABL1/ABL2 -> RAC1 group (RAC1, RAC2, RAC3, 126954326 [RAC1])
SSPN --- the complex of SGCD + SGCG/SGCZ + SGCB + SGCA/SGCE
CAV3 --- NOS1
NOS1 --- the complex of SNTA1/SNTB1 + DTNA + DMD
CD40LG -> CD40
126947251 [MHC1] group (126947251 [MHC1], 126947252 [MHC1], 126953081 [MHC1], 126953085 [MHC1], 126953093 [MHC1], 126953095 [MHC1], 126953097 [MHC1], 126953098 [MHC1], 126953131 [MHC1], 126953169 [MHC1]) -> 126958307 [TRAV]/126951109 [TRBV]
CD80/CD86 -> CD28
ICAM1 -> ITGAL/ITGB2
CASP8 -> BID
BID -> 126932751 [CYC] group (126932751 [CYC], 126936610 [CYC], 126937973 [CYC], 126941401 [CYC], 126942126 [CYC], 126944405 [CYC], 126947125 [CYC], 126949081 [CYC], 126951393 [CYC], 126952962 [CYC], 126961774 [CYC]) (indirect effect)
126932751 [CYC] group -> CASP9
CASP9 -> CASP3

## Genes
CASP3 (126954341): caspase-3 [K02187; EC 3.4.22.56]
CD40 (126963852): tumor necrosis factor receptor superfamily member 5 isoform X1 [K03160]
CD40LG (126946644): CD40 ligand [K03161]
CD55 (126949110): complement decay-accelerating factor isoform X1 [K04006]
RAC1 (126950508): ras-related C3 botulinum toxin substrate 1 isoform X1 [K04392]
126954326: ras-related C3 botulinum toxin substrate 1-like [K04392]
CASP8 (126932110): caspase-8 isoform X1 [K04398; EC 3.4.22.61]
CASP9 (126929188): LOW QUALITY PROTEIN: caspase-9 [K04399; EC 3.4.22.62]
CCND1 (126935963): G1/S-specific cyclin-D1 [K04503]
BID (126929772): BH3 interacting domain death agonist [K04726]
CD80 (126947748): T-lymphocyte activation antigen CD80 [K05412]
CD86 (126949219): T-lymphocyte activation antigen CD86 isoform X1 [K05413]
LAMA1 (126940995): laminin, alpha 1/2 [K05637]
LAMA2 (126953024): laminin, alpha 1/2 [K05637]
126932601: actin, cytoplasmic 2 [K05692]
ACTG1 (126939111): actin, cytoplasmic 2 [K05692]
ACTB (126950494): actin, cytoplasmic 1 isoform X1 [K05692]
126958358: LOW QUALITY PROTEIN: actin-like [K05692]
FYN (126953590): tyrosine-protein kinase Fyn isoform X1 [K05703; EC 2.7.10.2]
ITGAL (126944173): integrin alpha-L [K05718]
DAG1 (126948642): dystroglycan 1 [K06265]
CAV1 (126951206): caveolin-1 isoform X1 [K06278]
ITGB2 (126950616): integrin beta-2 isoform X1 [K06464]
CD28 (126932199): T-cell-specific surface glycoprotein CD28 isoform X1 [K06470]
ICAM1 (126942602): intercellular adhesion molecule 1 [K06490]
ABL1 (126936893): abelson tyrosine-protein kinase 1 [K06619; EC 2.7.10.2]
126947251: class I histocompatibility antigen, Gogo-B*0101 alpha chain-like isoform X1 [K06751]
126947252: class I histocompatibility antigen, Gogo-B*0103 alpha chain-like [K06751]
126953081: patr class I histocompatibility antigen, A-126 alpha chain-like isoform X1 [K06751]
126953085: mamu class I histocompatibility antigen, alpha chain F-like isoform X1 [K06751]
126953093: class I histocompatibility antigen, Gogo-B*0103 alpha chain-like [K06751]
126953095: patr class I histocompatibility antigen, B-1 alpha chain-like isoform X1 [K06751]
126953097: LOW QUALITY PROTEIN: patr class I histocompatibility antigen, B-2 alpha chain-like [K06751]
126953098: popy class I histocompatibility antigen, alpha chain E isoform X1 [K06751]
126953131: saoe class I histocompatibility antigen, A alpha chain-like isoform X1 [K06751]
126953169: patr class I histocompatibility antigen, A-5 alpha chain-like [K06751]
126952222: MHC class II antigen [K06752]
126952695: MHC class II antigen [K06752]
126952697: MHC class II antigen [K06752]
126952698: MHC class II antigen [K06752]
126952699: MHC class II antigen [K06752]
126952700: MHC class II antigen [K06752]
126952701: MHC class II antigen [K06752]
126952702: MHC class II antigen [K06752]
126952777: MHC class II antigen [K06752]
126952785: MHC class II antigen [K06752]
126952790: MHC class II antigen [K06752]
126952792: MHC class II antigen [K06752]
126952793: MHC class II antigen [K06752]
126952833: MHC class II antigen [K06752]
CXADR (126949619): coxsackievirus and adenovirus receptor [K06788]
PRF1 (126962506): perforin 1 [K07818]
RAC2 (126963767): Ras-related C3 botulinum toxin substrate 2 [K07860]
RAC3 (126939124): Ras-related C3 botulinum toxin substrate 3 [K07861]
126932751: cytochrome c [K08738]
126936610: cytochrome c [K08738]
126937973: cytochrome c [K08738]
126941401: cytochrome c [K08738]
126942126: cytochrome c [K08738]
126944405: cytochrome c [K08738]
126947125: cytochrome c [K08738]
126949081: cytochrome c [K08738]
126951393: cytochrome c [K08738]
126952962: cytochrome c [K08738]
126961774: cytochrome c [K08738]
ABL2 (126950153): abelson tyrosine-protein kinase 2 [K08887; EC 2.7.10.2]
DMD (126946608): dystrophin isoform X1 [K10366]
126958307: T cell receptor alpha chain V region [K10784]
126951109: T-cell receptor beta chain V region [K10785]
SGCD (126956744): delta-sarcoglycan [K12563]
SGCG (126940872): gamma-sarcoglycan [K12564]
SGCA (126939875): alpha-sarcoglycan [K12565]
SGCB (126954748): beta-sarcoglycan [K12566]
CAV3 (126947701): caveolin-3 [K12959]
NOS1 (126930595): nitric-oxide synthase, brain [K13240; EC 1.14.13.39]
126958231: myosin-6 [K17751]
126958232: myosin-7 [K17751]
SSPN (126930076): sarcospan [K22194]
SNTA1 (126964220): alpha-syntrophin [K24063]
SNTB1 (126961364): beta-1-syntrophin [K24064]
DTNA (126941038): dystrobrevin alpha [K26998]
SGCE (126949931): epsilon-sarcoglycan [K27061]
SGCZ (126961629): zeta-sarcoglycan [K27062]
